A KEGG organism pathway
Organism: Kosakonia oryzae (Prokaryotes > Bacteria > Enterobacteria > Kosakonia)
Derived from the reference map by orthology, which does not show that the pathway is active here.

[Reactions]
- sn-Glycerol 3-phosphate => 1-Acyl-sn-glycerol 3-phosphate. sn-Glycerol 3-phosphate + Acyl-CoA <=> 1-Acyl-sn-glycerol 3-phosphate + CoA (R00851, EC 2.3.1.15). Catalysed by glycerol-3-phosphate O-acyltransferase: plsB (AWR26_23725).
- 1-Acyl-sn-glycerol 3-phosphate => Phosphatidate. Phosphatidate + CoA <=> 1-Acyl-sn-glycerol 3-phosphate + Acyl-CoA (R02241, EC 2.3.1.51). Catalysed by 1-acyl-sn-glycerol-3-phosphate acyltransferase: plsC (AWR26_03425).
- Glycerol => sn-Glycerol 3-phosphate. ATP + Glycerol <=> ADP + sn-Glycerol 3-phosphate (R00847, EC 2.7.1.30). Catalysed by glycerol kinase: AWR26_18395, glpK (AWR26_25655).
- Acyl phosphate + sn-Glycerol 3-phosphate => 1-Acyl-sn-glycerol 3-phosphate. Acyl phosphate + sn-Glycerol 3-phosphate <=> 1-Acyl-sn-glycerol 3-phosphate + Orthophosphate (R12241, EC 2.3.1.275). Catalysed by acyl phosphate:glycerol-3-phosphate acyltransferase: plsY (AWR26_03165).
- 1,2-Diacyl-sn-glycerol => Phosphatidate. ATP + 1,2-Diacyl-sn-glycerol <=> ADP + Phosphatidate (R02240, EC 2.7.1.107). Catalysed by diacylglycerol kinase (ATP): AWR26_23720.
- Glycerol <=> Glycerone. Glycerol + NAD+ <=> Glycerone + NADH + H+ (R01034, EC 1.1.1.6). Catalysed by glycerol dehydrogenase: AWR26_25580.
- Glycerone => Glycerone phosphate. ATP + Glycerone <=> ADP + Glycerone phosphate (R01011, EC 2.7.1.29). Catalysed by glycerone kinase: AWR26_22345.
- D-Glyceraldehyde <=> D-Glycerate. D-Glyceraldehyde + NAD+ + H2O <=> D-Glycerate + NADH + H+ (R01752, EC 1.2.1.3). Catalysed by aldehyde dehydrogenase (NAD+): AWR26_13385.
- D-Glycerate => 2-Phospho-D-glycerate. D-Glycerate + ATP <=> 2-Phospho-D-glycerate + ADP (R08572, EC 2.7.1.165). Catalysed by glycerate 2-kinase: garK (AWR26_02900), AWR26_20360.
- Glycerol <=> D-Glyceraldehyde. Glycerol + NADP+ <=> D-Glyceraldehyde + NADPH + H+ (R01041, EC 1.1.1.2). Catalysed by alcohol dehydrogenase (NADP+): AWR26_14195.
- Acyl-[acyl-carrier protein] => Acyl phosphate. Acyl-[acyl-carrier protein] + Orthophosphate <=> Acyl phosphate + Acyl-carrier protein (R12240, EC 2.3.1.274). Catalysed by phosphate acyltransferase: plsX (AWR26_15490).

The pathway described above: Glycerolipid metabolism - Kosakonia oryzae
KEGG pathway kor00561
Class: Metabolism > Lipid metabolism
